Organism: Buttiauxella agrestis ATCC 33320. Proteins placed by automatic annotation (unreviewed entries).

Member: aconitate hydratase (EC 4.2.1.3); 2-methylisocitrate dehydratase (EC 4.2.1.99). Genes: acnB (GBAG_0618, A0A085GJV4)
  citrate = D-threo-isocitrate [RHEA:10336]
  (2S,3R)-3-hydroxybutane-1,2,3-tricarboxylate = 2-methyl-cis-aconitate + H2O [RHEA:17941]

Pathway: propanoate degradation (organic acid metabolism) in Buttiauxella agrestis ATCC 33320.
